Nitrate reduction (assimilation) in Cryomyces minteri

Class: Nitrogen metabolism. Proteins placed by automatic annotation (unreviewed entries).

Member: nitrite reductase [NAD(P)H] (EC 1.7.1.4); nitrite reductase (NADH) (EC 1.7.1.15). Genes: B0A49_00477 (A0A4U0XVS4)
  NH4(+) + 3 NAD(+) + 2 H2O = nitrite + 3 NADH + 5 H(+) [RHEA:24628]
  NH4(+) + 3 NADP(+) + 2 H2O = nitrite + 3 NADPH + 5 H(+) [RHEA:24632]
